Fructose and mannose metabolism - Xenopus tropicalis (tropical clawed frog)
KEGG pathway xtr00051
Organism: Xenopus tropicalis (tropical clawed frog) (Eukaryotes > Animals > Amphibians > Anura)
Derived from the reference map by orthology, which does not show that the pathway is active here.
Class: Metabolism > Carbohydrate metabolism

GDP-Man biosynthesis, Man => GDP-Man (module M01015, complete in this genome)
1. D-Mannose => D-Mannose 6-phosphate. ATP + D-Mannose <=> ADP + D-Mannose 6-phosphate (R01326, EC 2.7.1.1). Catalysed by hexokinase: hk1 (100124752), hk3 (100145699), hkdc1 (100485269), hkdc1l (100493823), 100492955.
2. D-Mannose 6-phosphate <=> D-Mannose 1-phosphate (R01818, EC 5.4.2.8). Catalysed by phosphomannomutase: pmm2 (100127589), pmm1 (100216238).
3. D-Mannose 1-phosphate => GDP-mannose. GTP + D-Mannose 1-phosphate <=> Diphosphate + GDP-mannose (R00885, EC 2.7.7.13). Catalysed by mannose-1-phosphate guanylyltransferase: gmppb (493267), gmppa (779654).

GDP-L-Fuc biosynthesis, GDP-Man => GDP-L-Fuc (module M01016, complete in this genome)
1. GDP-mannose => GDP-4-dehydro-6-deoxy-D-mannose. GDP-mannose <=> GDP-4-dehydro-6-deoxy-D-mannose + H2O (R00888, EC 4.2.1.47). Catalysed by GDPmannose 4,6-dehydratase: gmds (394693).
2. GDP-4-dehydro-6-deoxy-D-mannose => GDP-L-fucose. GDP-L-fucose + NADP+ <=> GDP-4-dehydro-6-deoxy-D-mannose + NADPH + H+ (R05692, EC 1.1.1.271). Catalysed by GDP-L-fucose synthase: gfus (394680).

Further reactions
* D-Fructose 6-phosphate <=> D-Mannose 6-phosphate. D-Mannose 6-phosphate <=> D-Fructose 6-phosphate (R00772, EC 5.3.1.8). Catalysed by mannose-6-phosphate isomerase: mpi (100379729).
* D-Fructose => D-Fructose 6-phosphate. ATP + D-Fructose <=> ADP + D-Fructose 6-phosphate (R00760, EC 2.7.1.1). Catalysed by hexokinase: hk1, hk3, hkdc1, hkdc1l, 100492955.
* D-Fructose 6-phosphate => D-Fructose 1,6-bisphosphate. ATP + D-Fructose 6-phosphate <=> ADP + D-Fructose 1,6-bisphosphate (R00756, EC 2.7.1.11). Catalysed by 6-phosphofructokinase 1: pfkp (394825), pfkm (100216266).
* D-Fructose 1,6-bisphosphate => D-Fructose 6-phosphate. D-Fructose 1,6-bisphosphate + H2O <=> D-Fructose 6-phosphate + Orthophosphate (R00762, EC 3.1.3.11). Catalysed by fructose-1,6-bisphosphatase I: fbp1 (394750), fbp2 (613108), 116406685, 116406747, fbp1l (100485303).
* D-Fructose 1,6-bisphosphate <=> D-Glyceraldehyde 3-phosphate. D-Fructose 1,6-bisphosphate <=> Glycerone phosphate + D-Glyceraldehyde 3-phosphate (R01068, EC 4.1.2.13). Catalysed by fructose-bisphosphate aldolase, class I: aldob (394736), aldoc (407969), aldoa (448112).
* D-Glyceraldehyde 3-phosphate <=> Glycerone phosphate (R01015, EC 5.3.1.1). Catalysed by triosephosphate isomerase (TIM): tpi1 (100038162).
* beta-D-Fructose 2,6-bisphosphate => D-Fructose 6-phosphate. beta-D-Fructose 2,6-bisphosphate + H2O <=> D-Fructose 6-phosphate + Orthophosphate (R00763, EC 3.1.3.46). Catalysed by 6-phosphofructo-2-kinase / fructose-2,6-biphosphatase 3: pfkfb3 (100216216); fructose-2,6-bisphosphatase: tigar (100145723); 6-phosphofructo-2-kinase / fructose-2,6-biphosphatase 1: pfkfb1 (100488795); 6-phosphofructo-2-kinase / fructose-2,6-biphosphatase 2: pfkfb2 (100170160); 6-phosphofructo-2-kinase / fructose-2,6-biphosphatase 4: pfkfb4 (407880).
* D-Fructose => D-Fructose 1-phosphate. ATP + D-Fructose <=> ADP + D-Fructose 1-phosphate (R00866, EC 2.7.1.3). Catalysed by ketohexokinase: khk (100492918).
* D-Fructose 1-phosphate <=> Glycerone phosphate + D-Glyceraldehyde (R02568, EC 4.1.2.13). Catalysed by fructose-bisphosphate aldolase, class I: aldob, aldoc, aldoa.
* D-Glyceraldehyde => D-Glyceraldehyde 3-phosphate. ATP + D-Glyceraldehyde <=> ADP + D-Glyceraldehyde 3-phosphate (R01059, EC 2.7.1.28). Catalysed by triose/dihydroxyacetone kinase / FAD-AMP lyase (cyclizing): tkfc (779584).
* beta-D-Fructose 2,6-bisphosphate => beta-D-Fructose 6-phosphate. beta-D-Fructose 2,6-bisphosphate + H2O <=> beta-D-Fructose 6-phosphate + Orthophosphate (R02731, EC 3.1.3.46). Catalysed by 6-phosphofructo-2-kinase / fructose-2,6-biphosphatase 3: pfkfb3; fructose-2,6-bisphosphatase: tigar.
* D-Sorbitol <=> D-Fructose. D-Sorbitol + NAD+ <=> D-Fructose + NADH + H+ (R00875, EC 1.1.1.14). Catalysed by L-iditol 2-dehydrogenase: sord (496715).
* D-Sorbitol <=> alpha-D-Glucose. D-Sorbitol + NADP+ <=> alpha-D-Glucose + NADPH + H+ (R01787, EC 1.1.1.21). Catalysed by aldehyde reductase: akr1b1 (496546).
* L-Fucose => L-Fucose 1-phosphate. ATP + L-Fucose <=> ADP + L-Fucose 1-phosphate (R03161, EC 2.7.1.52). Catalysed by fucokinase: fcsk (100497304).
* L-Fucose 1-phosphate <=> GDP-L-fucose. GTP + L-Fucose 1-phosphate <=> Diphosphate + GDP-L-fucose (R01951, EC 2.7.7.30). Catalysed by fucose-1-phosphate guanylyltransferase: fpgtl (100485861), fpgt (116410499).
* L-Fuconate => 2-Dehydro-3-deoxy-L-fuconate. L-Fuconate <=> 2-Dehydro-3-deoxy-L-fuconate + H2O (R03688, EC 4.2.1.68). Catalysed by L-fuconate dehydratase: enosf1 (100127818).

Compounds on the reference map, across all species
D-Fructose 6-phosphate; D-Fructose; GDP-mannose; Glycerone phosphate; D-Glyceraldehyde 3-phosphate; D-Mannose; (S)-Lactate; L-Sorbose; alpha-D-Glucose; D-Mannose 6-phosphate; GDP-L-fucose; D-Fructose 1,6-bisphosphate; Mannitol; (S)-Lactaldehyde; Mannan; L-Rhamnose; D-Glyceraldehyde; D-Mannose 1-phosphate; D-Mannitol 1-phosphate; beta-D-Fructose 2,6-bisphosphate; D-Sorbitol; L-Rhamnulose; GDP-D-mannuronate; L-Fucose; D-Fructose 1-phosphate; Sorbitol 6-phosphate; L-Fuculose 1-phosphate; L-Rhamnulose 1-phosphate; GDP-4-dehydro-6-deoxy-D-mannose; Fructan; D-Allose; L-Fuconate; L-Fuculose; (Alginate)n; L-Rhamnonate; L-Rhamnofuranose; 1,4-beta-D-Mannan; Sorbose 1-phosphate; D-Allose 6-phosphate; GDP-6-deoxy-D-talose; L-Fucose 1-phosphate; L-Rhamnono-1,4-lactone; GDP-6-deoxy-D-mannose; beta-D-Fructose 2-phosphate; 2-Dehydro-3-deoxy-L-fuconate; 2-Dehydro-3-deoxy-L-rhamnonate; (beta-D-Mannuronate)n; Oligouronide with 4-deoxy-alpha-L-erythro-hex-4-enopyranuronosyl group; ADP-mannose; 2-(alpha-D-Mannosyl)-3-phosphoglycerate; 2-O-(alpha-D-Mannosyl)-D-glycerate; L-Fucono-1,5-lactone; D-Allulose 6-phosphate; 2,4-Diketo-3-deoxy-L-fuconate; beta-L-Fucopyranose

Modules complete in this genome
* GDP-L-Fuc biosynthesis, GDP-Man => GDP-L-Fuc (M01016)
* GDP-Man biosynthesis, Man => GDP-Man (M01015)
* GDP-Man biosynthesis, Fru-6P => GDP-Man (M01000)

Related pathways
* Glycolysis / Gluconeogenesis; Galactose metabolism; Ascorbate and aldarate metabolism; N-Glycan biosynthesis; Amino sugar and nucleotide sugar metabolism; Pyruvate metabolism
